Organism: Raphanus raphanistrum
Source: PlantRegMap
Method: promoter scan with the factor's binding motif, no further support

Genes with the motif in their promoter (1496):
RrC10078_p2, RrC10079_p5, RrC1007_p4, RrC10108_p1, RrC1011_p7, RrC1014_p2, RrC1017_p4, RrC10185_p1, RrC1018_p2, RrC10193_p1, RrC10194_p2, RrC1021_p4, RrC1022_p2, RrC10236_p2, RrC1023_p3, RrC10242_p1, RrC10244_p1, RrC10253_p1, RrC10253_p2, RrC1026_p3, RrC1026_p4, RrC10285_p3, RrC102_p6, RrC1030_p3, RrC10316_p1,
RrC1033_p1, RrC10342_p1, RrC10345_p1, RrC10347_p1, RrC1035_p3, RrC1036_p3, RrC1036_p4, RrC1037_p5, RrC1038_p5, RrC10393_p2, RrC1046_p5, RrC10490_p1, RrC1049_p6, RrC1057_p3, RrC1061_p4, RrC10647_p2, RrC10649_p1, RrC10654_p3, RrC10679_p1, RrC10699_p1, RrC106_p7, RrC1071_p2, RrC10733_p1, RrC1073_p2, RrC10755_p2,
RrC1075_p2, RrC10803_p1, RrC10811_p1, RrC10811_p2, RrC1085_p4, RrC10860_p2, RrC1089_p8, RrC108_p1, RrC1090_p5, RrC1092_p2, RrC1092_p3, RrC1093_p3, RrC10971_p2, RrC1097_p3, RrC10998_p3, RrC11005_p1, RrC1100_p3, RrC11043_p2, RrC11070_p1, RrC11096_p1, RrC110_p4, RrC11100_p1, RrC1110_p7, RrC11120_p2, RrC11134_p1,
RrC1113_p6, RrC11148_p3, RrC11149_p1, RrC11186_p1, RrC111_p1, RrC11241_p1, RrC1124_p5, RrC1128_p3, RrC1128_p4, RrC11292_p1, RrC11311_p1, RrC11320_p1, RrC1135_p1, RrC11426_p1, RrC11436_p1, RrC11446_p1, RrC1145_p2, RrC11482_p1, RrC11491_p1, RrC11519_p4, RrC1152_p3, RrC11530_p2, RrC11541_p2, RrC11553_p1, RrC11574_p3,
RrC11587_p2, RrC11606_p1, RrC11656_p1, RrC1165_p6, RrC1167_p1, RrC1168_p1, RrC11708_p2, RrC11712_p1, RrC11794_p1, RrC11795_p1, RrC11799_p1, RrC1179_p5, RrC117_p1, RrC11800_p1, RrC11812_p1, RrC11835_p1, RrC11868_p1, RrC1188_p1, RrC1190_p2, RrC11914_p1, RrC1192_p4, RrC11971_p2, RrC11971_p3, RrC11_p3, RrC1200_p1,
RrC1200_p2, RrC12021_p1, RrC12036_p1, RrC1203_p3, RrC12102_p1, RrC12106_p2, RrC12109_p1, RrC1212_p5, RrC12153_p1, RrC12165_p1, RrC12189_p1, RrC1218_p2, RrC12199_p2, RrC121_p1, RrC121_p4, RrC12225_p1, RrC12294_p1, RrC1233_p3, RrC1234_p1, RrC1234_p2, RrC12367_p1, RrC12379_p1, RrC12396_p2, RrC12404_p1, RrC1244_p3,
RrC1245_p1, RrC124_p1, RrC12510_p2, RrC12510_p3, RrC12511_p2, RrC12516_p2, RrC1252_p2, RrC12731_p1, RrC12742_p1, RrC12745_p1, RrC12761_p3, RrC127_p3, RrC12803_p3, RrC12819_p1, RrC1282_p6, RrC1284_p6, RrC1284_p7, RrC12857_p1, RrC12862_p2, RrC12884_p1, RrC12888_p2, RrC128_p2, RrC12960_p1, RrC1296_p1, RrC1300_p1,
RrC1302_p3, RrC13064_p1, RrC1307_p7, RrC1308_p2, RrC13097_p1, RrC13121_p2, RrC13134_p1, RrC13153_p1, RrC13205_p1, RrC13208_p2, RrC13220_p2, RrC13239_p1, RrC1325_p6, RrC1326_p2, RrC1328_p2, RrC132_p1, RrC13331_p1, RrC1333_p5, RrC13350_p1, RrC1336_p2, RrC13385_p1, RrC13408_p1, RrC13448_p1, RrC1344_p4, RrC13466_p2,
RrC1346_p3, RrC13472_p1, RrC13529_p2, RrC1352_p2, RrC13554_p1, RrC1356_p2, RrC13595_p1, RrC13606_p1, RrC13650_p1, RrC13655_p2, RrC13663_p1, RrC13671_p1, RrC13677_p2, RrC1369_p2, RrC1370_p3, RrC1372_p6, RrC13758_p1, RrC1379_p2, RrC13897_p1, RrC138_p2, RrC13911_p2, RrC1391_p2, RrC13928_p1, RrC139_p4, RrC13_p6,
RrC1402_p2, RrC1406_p5, RrC14090_p1, RrC1412_p2, RrC14130_p1, RrC14140_p1, RrC1415_p3, RrC14168_p1, RrC14200_p1, RrC14216_p1, RrC1427_p1, RrC14290_p1, RrC14309_p1, RrC1431_p3, RrC14388_p1, RrC1441_p5, RrC14433_p1, RrC14435_p1, RrC14437_p2, RrC1443_p1, RrC14454_p1, RrC14488_p2, RrC14503_p1, RrC14523_p1, RrC14531_p1,
RrC14588_p1, RrC1458_p5, RrC146_p2, RrC146_p6, RrC1476_p1, RrC14779_p2, RrC1477_p1, RrC1479_p1, RrC14815_p1, RrC14827_p2, RrC14880_p1, RrC148_p3, RrC1495_p3, RrC14962_p2, RrC15031_p2, RrC15064_p1, RrC15108_p1, RrC1516_p5, RrC1516_p6, RrC15175_p1, RrC15176_p1, RrC1518_p9, RrC15218_p1, RrC1522_p5, RrC1523_p2,
RrC1531_p3, RrC1535_p2, RrC1539_p4, RrC153_p3, RrC15402_p1, RrC15406_p1, RrC15407_p1, RrC1543_p1, RrC1544_p5, RrC15452_p2, RrC15476_p1, RrC15477_p1, RrC1548_p5, RrC154_p10, RrC15564_p1, RrC15590_p1, RrC15650_p1, RrC15658_p1, RrC15660_p1, RrC1569_p4, RrC15725_p1, RrC15734_p1, RrC15742_p2, RrC1579_p2, RrC1583_p3,
RrC1585_p2, RrC1585_p3, RrC158_p5, RrC158_p6, RrC1590_p1, RrC15946_p2, RrC1594_p3, RrC15962_p1, RrC15962_p2, RrC15_p15, RrC15_p5, RrC15_p6, RrC1606_p3, RrC16110_p1, RrC16114_p1, RrC1612_p3, RrC16195_p1, RrC16243_p1, RrC1624_p1, RrC16263_p1, RrC16299_p1, RrC16301_p1, RrC16304_p2, RrC16312_p1, RrC16317_p1,
RrC16350_p1, RrC1635_p2, RrC16390_p1, RrC16414_p1, RrC1641_p3, RrC16478_p1, RrC16490_p1, RrC16491_p2, RrC164_p6, RrC1650_p3, RrC16521_p1, RrC165_p6, RrC16604_p1, RrC1660_p7, RrC16657_p1, RrC16705_p2, RrC1678_p2, RrC16814_p1, RrC16931_p1, RrC1696_p1, RrC16_p12, RrC17019_p1, RrC1704_p2, RrC17050_p2, RrC17074_p1,
RrC1707_p2, RrC1709_p3, RrC1717_p4, RrC1717_p5, RrC171_p3, RrC17244_p1, RrC17288_p1, RrC172_p10, RrC172_p3, RrC17316_p1, RrC1731_p3, RrC17343_p1, RrC1737_p1, RrC173_p12, RrC173_p2, RrC1743_p6, RrC1750_p1, RrC17510_p1, RrC17518_p2, RrC1756_p1, RrC1757_p5, RrC17659_p1, RrC17675_p1, RrC176_p2, RrC1770_p5,
RrC17712_p1, RrC1771_p3, RrC1771_p4, RrC17727_p1, RrC1776_p5, RrC17801_p1, RrC1781_p1, RrC17834_p1, RrC178_p9, RrC17951_p1, RrC17951_p2, RrC179_p4, RrC18144_p1, RrC1815_p5, RrC18181_p1, RrC1819_p1, RrC181_p5, RrC18221_p1, RrC1822_p1, RrC1823_p2, RrC1827_p5, RrC182_p4, RrC18310_p1, RrC18312_p1, RrC18312_p2,
RrC18327_p1, RrC18366_p1, RrC1836_p6, RrC18382_p1, RrC1842_p3, RrC18458_p1, RrC18516_p1, RrC1852_p4, RrC18537_p1, RrC1853_p5, RrC18540_p1, RrC18597_p1, RrC18607_p1, RrC1865_p4, RrC18690_p2, RrC186_p1, RrC18791_p1, RrC18805_p1, RrC18816_p1, RrC1882_p1, RrC18846_p1, RrC18846_p2, RrC18862_p1, RrC18864_p1, RrC188_p7,
RrC18986_p1, RrC18_p2, RrC19007_p1, RrC1904_p5, RrC1905_p3, RrC19089_p1, RrC1909_p1, RrC19125_p1, RrC1916_p1, RrC19227_p1, RrC1922_p4, RrC192_p10, RrC192_p5, RrC1940_p3, RrC1946_p4, RrC19479_p1, RrC1947_p3, RrC19508_p1, RrC19520_p1, RrC1954_p8, RrC19560_p1, RrC1956_p6, RrC1959_p4, RrC195_p3, RrC1962_p1,
RrC1966_p3, RrC1966_p4, RrC19684_p1, RrC19732_p1, RrC19744_p1, RrC1974_p1, RrC1976_p1, RrC1981_p5, RrC1984_p3, RrC19889_p1, RrC1990_p1, RrC19941_p2, RrC199_p4, RrC199_p9, RrC1_p12, RrC2001_p5, RrC20029_p2, RrC20098_p1, RrC2011_p1, RrC2013_p5, RrC2021_p3, RrC2021_p4, RrC20241_p1, RrC20317_p1, RrC2036_p2,
RrC2041_p2, RrC20450_p1, RrC20569_p1, RrC20585_p1, RrC2058_p1, RrC2058_p3, RrC2059_p5, RrC205_p10, RrC2063_p1, RrC20661_p1, RrC20729_p1, RrC2074_p4, RrC2076_p2, RrC2077_p1, RrC2087_p2, RrC2088_p1, RrC2090_p1, RrC2092_p5, RrC20948_p1, RrC2095_p5, RrC2097_p2, RrC2098_p3, RrC20_p14, RrC21013_p1, RrC2101_p2,
RrC2102_p4, RrC2104_p3, RrC2104_p4, RrC21122_p1, RrC2121_p2, RrC21220_p1, RrC21263_p1, RrC21301_p2, RrC21317_p1, RrC213_p3, RrC213_p9, RrC2144_p1, RrC2144_p2, RrC214_p2, RrC21537_p1, RrC2153_p2, RrC2157_p3, RrC21580_p1, RrC215_p1, RrC21645_p1, RrC2166_p4, RrC21745_p1, RrC21746_p1, RrC2176_p2, RrC2184_p1,
RrC2188_p3, RrC2189_p2, RrC218_p12, RrC2190_p4, RrC2196_p2, RrC21973_p1, RrC2199_p1, RrC22006_p1, RrC2206_p1, RrC2213_p2, RrC2215_p3, RrC22251_p1, RrC2235_p5, RrC22380_p1, RrC2253_p2, RrC22577_p1, RrC2260_p4, RrC2262_p2, RrC2265_p2, RrC22714_p1, RrC2271_p3, RrC22785_p1, RrC2280_p1, RrC2287_p4, RrC2292_p3,
RrC2293_p3, RrC2296_p1, RrC2299_p1, RrC22_p1, RrC23035_p1, RrC2306_p1, RrC2307_p1, RrC2307_p2, RrC230_p1, RrC23120_p1, RrC23189_p1, RrC2321_p1, RrC2321_p3, RrC2321_p5, RrC2332_p4, RrC23336_p1, RrC23363_p1, RrC23385_p2, RrC2341_p3, RrC23642_p1, RrC2373_p1, RrC23748_p1, RrC23776_p1, RrC2378_p4, RrC2397_p4,
RrC23_p13, RrC23_p14, RrC23_p4, RrC2409_p4, RrC24124_p1, RrC2412_p3, RrC24218_p1, RrC2426_p1, RrC24333_p1, RrC24489_p1, RrC2452_p4, RrC2458_p6, RrC2461_p4, RrC2466_p3, RrC246_p2, RrC24730_p1, RrC2479_p2, RrC247_p1, RrC2481_p3, RrC24825_p1, RrC2484_p1, RrC2494_p2, RrC2495_p2, RrC249_p2, RrC2504_p2,
RrC2506_p1, RrC250_p3, RrC2520_p3, RrC25353_p1, RrC2536_p2, RrC254_p3, RrC25516_p1, RrC25533_p1, RrC25594_p1, RrC25625_p1, RrC2562_p2, RrC25633_p1, RrC256_p6, RrC25730_p1, RrC25741_p1, RrC2579_p2, RrC257_p1, RrC257_p6, RrC2580_p2, RrC2591_p1, RrC2592_p1, RrC25931_p1, RrC259_p4, RrC2600_p2, RrC2600_p6,
RrC2603_p3, RrC26108_p1, RrC2612_p5, RrC2630_p3, RrC2632_p3, RrC2636_p5, RrC2637_p1, RrC26382_p1, RrC2644_p2, RrC2650_p2, RrC2651_p1, RrC2657_p2, RrC26591_p1, RrC2671_p4, RrC2674_p2, RrC26845_p1, RrC2688_p1, RrC2688_p3, RrC2691_p1, RrC2697_p3, RrC2707_p1, RrC2711_p2, RrC2713_p1, RrC272_p6, RrC27321_p1,
RrC27321_p2, RrC273_p4, RrC2755_p2, RrC2755_p3, RrC27608_p1, RrC27623_p1, RrC2772_p3, RrC27732_p1, RrC2773_p3, RrC27775_p1, RrC2797_p5, RrC279_p5, RrC279_p6, RrC28046_p1, RrC2806_p5, RrC2816_p1, RrC2816_p2, RrC2818_p2, RrC281_p6, RrC281_p8, RrC281_p9, RrC28205_p1, RrC2823_p4, RrC2825_p2, RrC2832_p1,
RrC28366_p1, RrC28388_p1, RrC2841_p2, RrC2848_p3, RrC28604_p1, RrC2862_p2, RrC2864_p2, RrC286_p8, RrC286_p9, RrC2871_p1, RrC28757_p2, RrC28848_p1, RrC29018_p1, RrC2903_p1, RrC290_p7, RrC2910_p1, RrC2920_p1, RrC2921_p1, RrC2926_p1, RrC29285_p1, RrC292_p10, RrC292_p5, RrC2930_p4, RrC2934_p1, RrC2937_p4,
RrC2944_p4, RrC2945_p3, RrC2946_p1, RrC294_p1, RrC29514_p1, RrC2952_p1, RrC2959_p3, RrC295_p10, RrC295_p5, RrC29602_p1, RrC2962_p1, RrC2964_p2, RrC2964_p3, RrC296_p4, RrC2971_p2, RrC2973_p4, RrC2974_p2, RrC2978_p2, RrC2993_p2, RrC299_p1, RrC29_p12, RrC2_p12, RrC3027_p2, RrC30347_p1, RrC30397_p1,
RrC3041_p2, RrC30486_p1, RrC3056_p1, RrC30642_p1, RrC30679_p1, RrC3071_p6, RrC3073_p1, RrC3077_p3, RrC30885_p1, RrC3088_p2, RrC308_p6, RrC3090_p3, RrC3093_p2, RrC310_p9, RrC3114_p3, RrC3114_p4, RrC31159_p1, RrC31197_p1, RrC3120_p2, RrC31350_p1, RrC31353_p1, RrC3138_p2, RrC313_p11, RrC313_p12, RrC31404_p1,
RrC3153_p6, RrC315_p8, RrC3162_p1, RrC31714_p1, RrC31751_p1, RrC3177_p1, RrC31936_p1, RrC31_p1, RrC320_p4, RrC3219_p1, RrC32317_p1, RrC3235_p1, RrC3264_p1, RrC3270_p2, RrC3273_p2, RrC32744_p1, RrC3283_p1, RrC32_p8, RrC32_p9, RrC3309_p1, RrC3311_p1, RrC33142_p1, RrC33177_p1, RrC331_p5, RrC3328_p1,
RrC3333_p3, RrC3353_p3, RrC3359_p2, RrC33619_p1, RrC3370_p1, RrC337_p3, RrC3386_p1, RrC3388_p1, RrC338_p1, RrC3391_p4, RrC3393_p4, RrC339_p7, RrC33_p9, RrC3400_p1, RrC34245_p1, RrC34307_p1, RrC3431_p2, RrC34322_p1, RrC34358_p1, RrC34520_p1, RrC34630_p1, RrC34632_p1, RrC3475_p4, RrC3475_p5, RrC34824_p1,
RrC3499_p2, RrC3507_p4, RrC3512_p2, RrC3524_p2, RrC3534_p2, RrC3536_p1, RrC353_p10, RrC353_p6, RrC353_p7, RrC3557_p2, RrC35616_p1, RrC3561_p4, RrC35638_p1, RrC3564_p1, RrC3565_p4, RrC3576_p3, RrC358_p4, RrC35_p2, RrC3615_p1, RrC364_p3, RrC364_p4, RrC3657_p1, RrC3657_p2, RrC36632_p1, RrC3666_p4,
RrC3668_p2, RrC36720_p1, RrC3674_p1, RrC3679_p3, RrC3686_p2, RrC368_p2, RrC36979_p1, RrC3702_p1, RrC3704_p3, RrC370_p2, RrC370_p3, RrC3713_p1, RrC3723_p2, RrC3733_p2, RrC3758_p2, RrC3759_p2, RrC375_p2, RrC3766_p2, RrC376_p4, RrC3770_p1, RrC3774_p1, RrC3775_p3, RrC377_p4, RrC377_p9, RrC3796_p4,
RrC3797_p1, RrC37_p4, RrC380_p14, RrC380_p9, RrC38182_p1, RrC3822_p1, RrC3831_p3, RrC3834_p1, RrC3836_p2, RrC3846_p2, RrC38572_p1, RrC3859_p1, RrC385_p9, RrC3861_p4, RrC3866_p1, RrC3871_p2, RrC38997_p1, RrC38_p1, RrC38_p14, RrC390_p1, RrC3913_p1, RrC3919_p3, RrC3923_p4, RrC39240_p1, RrC3924_p1,
RrC392_p3, RrC392_p5, RrC3933_p5, RrC3939_p1, RrC3945_p4, RrC3948_p1, RrC3956_p3, RrC395_p2, RrC3960_p1, RrC3962_p2, RrC397_p3, RrC3984_p1, RrC3995_p4, RrC3997_p3, RrC39990_p1, RrC399_p3, RrC39_p11, RrC4000_p1, RrC40016_p1, RrC40144_p1, RrC40156_p1, RrC4022_p1, RrC4022_p2, RrC40317_p1, RrC4040_p2,
RrC4042_p2, RrC4062_p1, RrC4063_p2, RrC4065_p1, RrC4083_p3, RrC4083_p4, RrC4090_p3, RrC4096_p3, RrC4097_p1, RrC4099_p3, RrC40_p10, RrC4102_p2, RrC4103_p1, RrC4109_p2, RrC4131_p2, RrC414_p3, RrC4157_p2, RrC415_p2, RrC415_p5, RrC41677_p1, RrC417_p4, RrC417_p8, RrC4184_p2, RrC4188_p1, RrC4188_p2,
RrC418_p1, RrC418_p4, RrC41910_p1, RrC41910_p2, RrC4193_p1, RrC4195_p1, RrC419_p5, RrC4210_p1, RrC421_p8, RrC421_p9, RrC4235_p1, RrC4239_p3, RrC4249_p1, RrC4270_p5, RrC4270_p6, RrC42763_p1, RrC4279_p3, RrC4286_p2, RrC4290_p1, RrC4299_p1, RrC4302_p3, RrC4306_p1, RrC4309_p1, RrC430_p4, RrC430_p6,
RrC4312_p3, RrC434_p1, RrC434_p7, RrC4356_p1, RrC435_p5, RrC4372_p3, RrC4382_p5, RrC4391_p2, RrC4393_p3, RrC4393_p4, RrC4395_p1, RrC4399_p3, RrC439_p5, RrC4416_p4, RrC4447_p2, RrC444_p1, RrC444_p3, RrC4482_p1, RrC4497_p2, RrC4501_p1, RrC4505_p4, RrC451_p4, RrC451_p9, RrC45208_p1, RrC4529_p4,
RrC4529_p5, RrC4549_p2, RrC454_p4, RrC456_p7, RrC4572_p1, RrC457_p4, RrC4596_p1, RrC459_p6, RrC4604_p1, RrC4604_p2, RrC4617_p2, RrC4617_p3, RrC46182_p1, RrC4643_p2, RrC4648_p2, RrC4651_p1, RrC4651_p3, RrC4664_p1, RrC4676_p4, RrC467_p3, RrC4697_p1, RrC46_p3, RrC46_p7, RrC4700_p2, RrC4712_p1,
RrC472_p4, RrC472_p6, RrC4746_p1, RrC4760_p2, RrC4766_p3, RrC4766_p4, RrC4779_p1, RrC4798_p1, RrC47_p10, RrC48052_p1, RrC4812_p3, RrC482_p4, RrC4863_p2, RrC4870_p1, RrC487_p1, RrC4885_p3, RrC48_p3, RrC492_p1, RrC492_p6, RrC4942_p1, RrC4943_p2, RrC4949_p3, RrC4958_p5, RrC49599_p1, RrC4959_p2,
RrC495_p6, RrC4966_p3, RrC4972_p2, RrC4979_p1, RrC497_p5, RrC4986_p3, RrC4987_p2, RrC499_p5, RrC5009_p3, RrC5021_p1, RrC5028_p1, RrC5051_p2, RrC5057_p1, RrC5073_p1, RrC5074_p1, RrC5091_p3, RrC509_p1, RrC509_p5, RrC5103_p3, RrC5107_p3, RrC5110_p2, RrC5117_p3, RrC5128_p2, RrC5130_p1, RrC5132_p3,
RrC513_p4, RrC5147_p2, RrC515_p4, RrC5175_p3, RrC517_p2, RrC517_p3, RrC5189_p1, RrC519_p7, RrC52078_p1, RrC5229_p1, RrC522_p2, RrC5235_p3, RrC5237_p1, RrC523_p5, RrC5248_p1, RrC524_p5, RrC524_p7, RrC5253_p2, RrC5253_p3, RrC525_p4, RrC5282_p1, RrC5283_p1, RrC5286_p2, RrC528_p3, RrC528_p6,
RrC5306_p2, RrC530_p1, RrC530_p5, RrC5320_p1, RrC5321_p3, RrC5323_p3, RrC5338_p2, RrC5339_p2, RrC533_p2, RrC5347_p2, RrC5349_p1, RrC5350_p2, RrC53544_p1, RrC5377_p1, RrC538_p4, RrC538_p6, RrC538_p7, RrC5392_p2, RrC5400_p3, RrC5408_p2, RrC5410_p1, RrC5416_p1, RrC5419_p1, RrC541_p7, RrC5421_p2,
RrC5442_p2, RrC5457_p1, RrC546_p1, RrC5475_p2, RrC5484_p1, RrC5492_p1, RrC5511_p2, RrC552_p6, RrC5558_p2, RrC5563_p1, RrC5578_p2, RrC5585_p3, RrC55958_p1, RrC5595_p1, RrC55_p10, RrC55_p11, RrC55_p3, RrC55_p4, RrC5611_p3, RrC561_p4, RrC5639_p3, RrC564_p3, RrC564_p4, RrC5650_p1, RrC5651_p3,
RrC5657_p2, RrC565_p7, RrC5663_p3, RrC5669_p1, RrC5674_p1, RrC568_p2, RrC5712_p2, RrC57167_p1, RrC5721_p1, RrC5721_p3, RrC572_p5, RrC5742_p2, RrC574_p5, RrC5757_p2, RrC575_p5, RrC5762_p1, RrC5788_p2, RrC5788_p5, RrC5795_p4, RrC5820_p3, RrC5837_p3, RrC584_p2, RrC5857_p1, RrC585_p2, RrC585_p5,
RrC5861_p1, RrC5861_p2, RrC5892_p3, RrC5920_p1, RrC5936_p1, RrC5941_p3, RrC5943_p1, RrC5948_p1, RrC5957_p3, RrC595_p4, RrC5975_p2, RrC5984_p1, RrC5996_p2, RrC5996_p3, RrC5999_p1, RrC59_p1, RrC600_p6, RrC6010_p2, RrC6013_p2, RrC6015_p2, RrC6039_p2, RrC606_p10, RrC606_p4, RrC6071_p2, RrC6078_p1,
RrC6078_p2, RrC60858_p1, RrC6094_p3, RrC6102_p3, RrC6106_p2, RrC610_p2, RrC6121_p2, RrC6148_p2, RrC614_p9, RrC6153_p1, RrC6160_p1, RrC6167_p2, RrC616_p4, RrC6188_p1, RrC6199_p2, RrC6220_p1, RrC622_p4, RrC6244_p1, RrC6254_p2, RrC6257_p3, RrC6259_p2, RrC6263_p1, RrC62919_p1, RrC629_p9, RrC62_p4,
RrC6307_p1, RrC630_p1, RrC630_p7, RrC6340_p3, RrC636_p4, RrC636_p6, RrC6374_p1, RrC6376_p1, RrC637_p4, RrC63970_p1, RrC63_p16, RrC641_p2, RrC642_p7, RrC6438_p2, RrC645_p1, RrC6461_p3, RrC6463_p2, RrC6463_p3, RrC6463_p4, RrC6465_p1, RrC6468_p1, RrC6478_p2, RrC647_p7, RrC64_p2, RrC64_p3,
RrC6508_p3, RrC6508_p4, RrC6510_p3, RrC6517_p1, RrC6584_p2, RrC6597_p1, RrC660_p1, RrC6610_p1, RrC6626_p1, RrC662_p5, RrC6631_p1, RrC6642_p3, RrC6653_p2, RrC666_p1, RrC66_p1, RrC66_p5, RrC6723_p1, RrC6734_p2, RrC6734_p3, RrC6805_p1, RrC6810_p1, RrC6810_p2, RrC6818_p1, RrC6833_p1, RrC6851_p1,
RrC6859_p1, RrC6870_p2, RrC6877_p2, RrC688_p1, RrC689_p6, RrC691_p5, RrC694_p3, RrC6965_p2, RrC7008_p1, RrC700_p6, RrC7019_p1, RrC7024_p1, RrC7034_p4, RrC705_p1, RrC705_p2, RrC7060_p1, RrC70_p11, RrC70_p12, RrC70_p4, RrC7120_p4, RrC7121_p2, RrC7127_p2, RrC7168_p1, RrC716_p2, RrC7179_p2,
RrC7189_p1, RrC719_p10, RrC71_p1, RrC720_p2, RrC7219_p1, RrC7232_p1, RrC724_p1, RrC7274_p1, RrC7297_p2, RrC7304_p2, RrC7317_p2, RrC7327_p2, RrC7336_p1, RrC733_p2, RrC734_p1, RrC7351_p1, RrC7358_p2, RrC7359_p1, RrC7359_p2, RrC738_p6, RrC7398_p1, RrC73_p8, RrC7423_p1, RrC7428_p2, RrC742_p3,
RrC7430_p1, RrC7439_p1, RrC7460_p3, RrC7470_p1, RrC7482_p1, RrC748_p5, RrC7516_p2, RrC7531_p2, RrC7534_p1, RrC7542_p1, RrC7580_p1, RrC7580_p2, RrC7582_p1, RrC7589_p2, RrC7603_p1, RrC764_p7, RrC7753_p1, RrC7759_p3, RrC7765_p2, RrC7765_p3, RrC7770_p2, RrC7771_p1, RrC777_p7, RrC7798_p1, RrC7839_p1,
RrC784_p1, RrC7852_p3, RrC7852_p4, RrC7858_p1, RrC7891_p1, RrC7898_p1, RrC7899_p1, RrC7913_p1, RrC791_p3, RrC791_p4, RrC7921_p1, RrC792_p3, RrC792_p6, RrC792_p7, RrC7941_p3, RrC7948_p2, RrC798_p6, RrC7996_p1, RrC7996_p3, RrC799_p5, RrC7_p9, RrC8000_p1, RrC802_p2, RrC8036_p4, RrC804_p6,
RrC807_p5, RrC809_p5, RrC811_p5, RrC8129_p2, RrC8132_p1, RrC814_p7, RrC8150_p2, RrC8219_p1, RrC8229_p3, RrC8237_p2, RrC8258_p1, RrC825_p2, RrC826_p5, RrC8294_p1, RrC829_p1, RrC829_p5, RrC82_p3, RrC830_p2, RrC8320_p3, RrC833_p1, RrC8345_p2, RrC8351_p3, RrC836_p7, RrC8382_p2, RrC8384_p1,
RrC83_p12, RrC8404_p1, RrC841_p6, RrC841_p7, RrC841_p8, RrC8424_p1, RrC8427_p2, RrC8431_p2, RrC8466_p2, RrC847_p3, RrC847_p5, RrC8498_p2, RrC8503_p1, RrC851_p3, RrC8521_p3, RrC8523_p2, RrC852_p5, RrC8530_p1, RrC854_p4, RrC8554_p1, RrC8554_p2, RrC859_p7, RrC8603_p2, RrC860_p3, RrC862_p5,
RrC8634_p1, RrC864_p5, RrC869_p1, RrC86_p7, RrC8713_p1, RrC8714_p1, RrC8749_p1, RrC874_p3, RrC876_p4, RrC8780_p1, RrC879_p4, RrC87_p10, RrC87_p13, RrC87_p16, RrC87_p9, RrC8801_p2, RrC8813_p2, RrC8815_p1, RrC8815_p2, RrC881_p3, RrC8827_p3, RrC883_p3, RrC884_p3, RrC8850_p2, RrC888_p6,
RrC888_p9, RrC8890_p2, RrC8898_p1, RrC8905_p2, RrC892_p1, RrC8948_p1, RrC896_p1, RrC896_p2, RrC899_p4, RrC89_p8, RrC902_p2, RrC9037_p1, RrC9048_p1, RrC908_p10, RrC908_p6, RrC9094_p1, RrC909_p3, RrC913_p1, RrC9163_p1, RrC9172_p1, RrC918_p4, RrC9191_p1, RrC9201_p2, RrC921_p4, RrC9234_p1,
RrC923_p1, RrC928_p4, RrC9293_p1, RrC9310_p1, RrC931_p4, RrC9331_p1, RrC9350_p1, RrC9362_p1, RrC9368_p2, RrC9389_p1, RrC9424_p2, RrC9429_p2, RrC943_p4, RrC943_p5, RrC9441_p1, RrC9456_p2, RrC947_p4, RrC9481_p2, RrC949_p6, RrC9525_p1, RrC9552_p1, RrC9568_p1, RrC9587_p1, RrC9598_p1, RrC9611_p1,
RrC9621_p1, RrC9622_p2, RrC9625_p1, RrC965_p2, RrC9696_p1, RrC969_p5, RrC969_p6, RrC9719_p1, RrC9734_p2, RrC9736_p1, RrC9774_p2, RrC9791_p1, RrC9847_p1, RrC98_p8, RrC9902_p2, RrC9908_p2, RrC9926_p1, RrC9978_p1, RrC997_p6, RrC99_p8, RrC9_p7

Regulon: RrC1167_p2 targets
